Organism: Cellulosimicrobium funkei. Proteins placed by automatic annotation (unreviewed entries).

Sub-pathway: (S)-malate from isocitrate
Step 2 of 2: malate synthase (EC 2.3.3.9). Genes: FB00_10080 (A0A0H2KMS7), FB00_08780 (A0A0H2KNC9), aceB (E1O70_10775, A0A4Y8R0Q4), aceB (E1O70_09305, A0A4Y8R1X3)
  glyoxylate + acetyl-CoA + H2O = (S)-malate + CoA + H(+) [RHEA:18181]

Pathway: glyoxylate cycle (carbohydrate metabolism) in Cellulosimicrobium funkei.
